Organism: Pan troglodytes

Receptors in cell-cell communication lists:
1. LGR4: listed by ConnectomeDB2025; inferred from the human pair; PMID 27064449
2. TNFRSF11A: listed by ConnectomeDB2025; inferred from the human pair; PMID 11581298, 9367155

Ligand: TNFSF11